# Styrene degradation - Hyphomicrobium sp. MC1
KEGG pathway hmc00643
Organism: Hyphomicrobium sp. MC1 (Prokaryotes > Bacteria > Alphaproteobacteria > Hyphomicrobium)
Genes are placed on KEGG's reference pathway by orthology. The organism may not use every step.
Class: Metabolism > Xenobiotics biodegradation and metabolism

[Reactions]
  Acrylic acid => Propenoyl-CoA. Acetyl-CoA + Acrylic acid <=> Acetate + Propenoyl-CoA (R05509, EC 2.8.3.12). Catalysed by glutaconate CoA-transferase, subunit A: HYPMC_3546; glutaconate CoA-transferase, subunit B: catJ (HYPMC_3545).
  Lactoyl-CoA => (S)-Lactate. Lactoyl-CoA + Acetate <=> (S)-Lactate + Acetyl-CoA (R05508, EC 2.8.3.1). Catalysed by propionate CoA-transferase: HYPMC_4051.
  Acrylamide => Acrylic acid. Acrylic acid + Ammonia <=> Acrylamide + H2O (R05551, EC 3.5.1.4). Catalysed by amidase: amiE (HYPMC_3571), mcaA (HYPMC_0231).
  3-Vinylcatechol => 2-Hydroxy-6-oxoocta-2,4,7-trienoate. 3-Vinylcatechol + Oxygen <=> 2-Hydroxy-6-oxoocta-2,4,7-trienoate (R05404, EC 1.13.11.2). Catalysed by catechol 2,3-dioxygenase: HYPMC_2047.
  Phenylacetaldehyde => Phenylacetic acid. Phenylacetaldehyde + NAD+ + H2O <=> Phenylacetic acid + NADH + H+ (R02536, EC 1.2.1.39). Catalysed by phenylacetaldehyde dehydrogenase: dhaS (HYPMC_3610), dhaS (HYPMC_0195).
  2-Phenylacetamide => Phenylacetic acid. 2-Phenylacetamide + H2O <=> Phenylacetic acid + Ammonia (R02540, EC 3.5.1.4). Catalysed by amidase: amiE, mcaA.
  Phenylacetonitrile => Phenylacetic acid. Phenylacetonitrile + 2 H2O <=> Phenylacetic acid + Ammonia (R07855, EC 3.5.5.1). Catalysed by nitrilase: HYPMC_3916, HYPMC_3034.
